MapMan bin: Multi-process regulation > ROP-GTPase regulatory system > small GTPase (ROP)
Species: Chenopodium quinoa
Database: MapMan bin assignment (MapMan store resource 546)
Identifier: 27.5.1
Parent bin: Multi-process regulation > ROP-GTPase regulatory system

Genes assigned to this bin (11):
- aur62003337-ra
- aur62008264-ra
- aur62010045-ra
- aur62010950-ra
- aur62013037-ra
- aur62014910-ra
- aur62021460-ra
- aur62031025-ra
- aur62031115-ra
- aur62040561-ra
- aur62041473-ra
